Glycine biosynthesis in Shewanella livingstonensis

Class: Amino-acid biosynthesis. Proteins placed by automatic annotation (unreviewed entries).

Sub-pathway: glycine from L-serine
Step 1 of 1: glycine hydroxymethyltransferase (EC 2.1.2.1). Genes: glyA (EGC82_06840, A0A3G8LUZ9)
  (6R)-5,10-methylene-5,6,7,8-tetrahydrofolate + glycine + H2O = (6S)-5,6,7,8-tetrahydrofolate + L-serine [RHEA:15481]
